Organism: Aquamicrobium defluvii. Proteins placed by automatic annotation (unreviewed entries).

Sub-pathway: isopentenyl diphosphate from 1-deoxy-D-xylulose 5-phosphate
Step 3 of 6: 4-(cytidine 5'-diphospho)-2-C-methyl-D-erythritol kinase (EC 2.7.1.148). Genes: ispE (DES43_11926, A0A011UVE0)
  4-CDP-2-C-methyl-D-erythritol + ATP = 4-CDP-2-C-methyl-D-erythritol 2-phosphate + ADP + H(+) [RHEA:18437]
Step 4 of 6: 2-C-methyl-D-erythritol 2,4-cyclodiphosphate synthase (EC 4.6.1.12); 2-C-methyl-D-erythritol 4-phosphate cytidylyltransferase (EC 2.7.7.60). Genes: ispDF (DES43_1399, A0A4R6Y691)
  4-CDP-2-C-methyl-D-erythritol 2-phosphate = 2-C-methyl-D-erythritol 2,4-cyclic diphosphate + CMP [RHEA:23864]
  2-C-methyl-D-erythritol 4-phosphate + CTP + H(+) = 4-CDP-2-C-methyl-D-erythritol + diphosphate [RHEA:13429]
Step 5 of 6: (E)-4-hydroxy-3-methylbut-2-enyl-diphosphate synthase (flavodoxin) (EC 1.17.7.3). Genes: ispG (DES43_10391, A0A011VPS7)
  (2E)-4-hydroxy-3-methylbut-2-enyl diphosphate + oxidized [flavodoxin] + H2O + 2 H(+) = 2-C-methyl-D-erythritol 2,4-cyclic diphosphate + reduced [flavodoxin] [RHEA:43604]
Step 6 of 6: 4-hydroxy-3-methylbut-2-enyl diphosphate reductase (EC 1.17.7.4). Genes: ispH (DES43_105166, A0A4R6YI89)
  dimethylallyl diphosphate + 2 oxidized [2Fe-2S]-[ferredoxin] + H2O = (2E)-4-hydroxy-3-methylbut-2-enyl diphosphate + 2 reduced [2Fe-2S]-[ferredoxin] + 2 H(+) [RHEA:24825]
  isopentenyl diphosphate + 2 oxidized [2Fe-2S]-[ferredoxin] + H2O = (2E)-4-hydroxy-3-methylbut-2-enyl diphosphate + 2 reduced [2Fe-2S]-[ferredoxin] + 2 H(+) [RHEA:24488]

Pathway: isopentenyl diphosphate biosynthesis via DXP pathway (isoprenoid biosynthesis) in Aquamicrobium defluvii.
